Organism: Homo sapiens
Evidence: text mining, prediction, high-throughput screens or automatic expansion of pathway diagrams; not curated as such by hand

Text-mined or predicted regulation:
- AR (Androgen receptor) regulates transcription of [this gene product] [HTRIdb, RegNetwork, TRED, DoRothEA confidence D; PMID 20610535]
- MYC (Myc proto-oncogene protein) induces transcription of [this gene product] [ExTRI; PMID 11799123]
- Transcription factors without a cited paper, each regulates transcription of [this gene product]: LEF1, ZNF584 [ReMap, DoRothEA confidence D]

Target: PPBP
Identifier: P02775
Protein name: Platelet basic protein